A KEGG organism pathway
Organism: Mycolicibacterium grossiae (Prokaryotes > Bacteria > Actinomycetota > Mycolicibacterium)
The steps and any description are KEGG's general ones. This genome's genes are matched to them by orthology.
Only part of this genome's gene assignments is listed here.

Genes:
  secA (FZ046_13365): preprotein translocase subunit SecA [K03070; EC 7.4.2.8]
  FZ046_19815: accessory Sec system translocase SecA2 [K03070; EC 7.4.2.8]
  secD (FZ046_17780): preprotein translocase subunit SecD [K03072]
  secE (FZ046_11005): preprotein translocase subunit SecE [K03073]
  secF (FZ046_17785): preprotein translocase subunit SecF [K03074]
  secG (FZ046_18310): preprotein translocase subunit SecG [K03075]
  secY (FZ046_11565): preprotein translocase subunit SecY [K03076]
  FZ046_15970: signal recognition particle protein [K03106; EC 3.6.5.4]
  ftsY (FZ046_15950): signal recognition particle-docking protein FtsY [K03110]
  tatB (FZ046_25860): sec-independent protein translocase protein TatB [K03117]
  tatC (FZ046_21700): sec-independent protein translocase protein TatC [K03118]
  yajC (FZ046_17775): preprotein translocase subunit YajC [K03210]
  yidC (FZ046_06485): membrane protein insertase YidC [K03217]

The pathway described above: Bacterial secretion system - Mycolicibacterium grossiae
KEGG pathway mgro03070
Class: Environmental Information Processing > Membrane transport

Gram-negative bacteria secrete a wide range of proteins whose functions include biogenesis of organelles, such as pilli and flagella, nutrient acquisition, virulence, and efflux of drugs and other toxins. Six distinct secretion systems have been shown to mediate protein export through the inner and outer membranes of Gram-negative bacteria. These pathways are highly conserved throughout the Gram-negative bacterial species. In Gram-positive bacteria, secreted proteins are commonly translocated across the single membrane by the Sec pathway or the two-arginine (Tat) pathway.
